Lipopolysaccharide biosynthesis in Elusimicrobium minutum Pei191
Subsystem of AGORA2 Elusimicrobium minutum Pei191, a genome-scale metabolic model of Elusimicrobium minutum Pei191, version 2.01. It holds 30 reactions and 12 genes.

1. 3-deoxy-D-manno-octulosonic-acid 8-phosphate synthease, reversible, EC 2.5.1.55
   D-Arabinose 5-phosphate + Water + Phosphoenolpyruvate ⇌ 3-Deoxy-D-manno-octulosonate 8-phosphate + hydrogenphosphate  (cytosol)
   Genes: EMIN_RS03060
   MetaNetX MNXR3176

2. 3-deoxy-manno-octulosonate-8-phosphatase, EC 3.1.3.45
   Water + 3-Deoxy-D-manno-octulosonate 8-phosphate → 3-Deoxy-D-manno-2-octulosonate + hydrogenphosphate  (cytosol)
   Genes: EMIN_RS07455 or EMIN_RS07660
   MetaNetX MNXR3175

3. 3-deoxy-manno-octulosonate cytidylyltransferase, EC 2.7.7.38
   CTP + 3-Deoxy-D-manno-2-octulosonate → CMP-3-deoxy-D-manno-octulosonate + Diphosphate  (cytosol)
   Genes: EMIN_RS04645
   MetaNetX MNXR69298

4. 3-deoxy-D-manno-octulosonic acid transferase, EC 2.4.99.13
   CMP-3-deoxy-D-manno-octulosonate + KDO-lipid IV(A) ⇌ CMP + proton + KDO(2)-lipid IV(A)  (cytosol)
   MetaNetX MNXR3620

5. Endotoxin Synthesis (lauroyl transferase), EC 2.3.1.-
   Dodecanoyl-ACP (n-C12:0ACP) + KDO(2)-lipid IV(A) → acyl carrier protein + KDO(2)-lipid IV(A) with laurate  (cytosol)
   Genes: EMIN_RS04625
   MetaNetX MNXR37169

6. Endotoxin Synthesis (myristoyl transferase), EC 2.3.1.-
   KDO(2)-lipid IV(A) with laurate + Myristoyl-ACP (n-C14:0ACP) → acyl carrier protein + KDO(2)-lipid (A)  (cytosol)
   MetaNetX MNXR26675

7. heptosyltransferase I (LPS core synthesis), EC 2.4.1.-
   ADP-L-glycero-D-manno-heptose + KDO(2)-lipid (A) → ADP + proton + heptosyl-kdo2-lipidA  (cytosol)
   MetaNetX MNXR2941

8. heptosyltransferase II (LPS core synthesis), EC 2.4.1.-
   ADP-L-glycero-D-manno-heptose + heptosyl-kdo2-lipidA → ADP + proton + heptosyl-heptosyl-kdo2-lipidA  (cytosol)
   Genes: EMIN_RS03230
   MetaNetX MNXR2942

9. LPS heptose kinase I (LPS core synthesis), EC 2.7.1.166
   ATP + heptosyl-heptosyl-kdo2-lipidA → ADP + proton + phospho-heptosyl-heptosyl-kdo2-lipidA  (cytosol)
   MetaNetX MNXR69227

10. heptosyltransferase III (LPS core synthesis), EC 2.4.1.-
   ADP-L-glycero-D-manno-heptose + phospho-heptosyl-heptosyl-kdo2-lipidA → ADP + proton + heptosyl-phospho-heptosyl-heptosyl-kdo2-lipidA  (cytosol)
   MetaNetX MNXR83108

11. LPS heptose kinase II (LPS core synthesis), EC 2.7.1.167
   ATP + heptosyl-phospho-heptosyl-heptosyl-kdo2-lipidA → ADP + proton + phospho-heptosyl-phospho-heptosyl-heptosyl-kdo2-lipidA  (cytosol)
   MetaNetX MNXR69228

12. 3-deoxy-D-manno-octulosonic acid transferase III (LPS core biosynthesis), EC 2.4.99.12
   CMP-3-deoxy-D-manno-octulosonate + phospho-heptosyl-phospho-heptosyl-heptosyl-kdo2-lipidA → CMP + proton + kdo-phospho-heptosyl-phospho-heptosyl-heptosyl-kdo2-lipidA  (cytosol)
   MetaNetX MNXR69478

13. rhamnosyltransferase I (LPS core biosynthesis), EC 2.4.1.-
   dTDP-L-rhamnose + kdo-phospho-heptosyl-phospho-heptosyl-heptosyl-kdo2-lipidA → dTDP + proton + inner core oligosaccharide lipid A (E coli)  (cytosol)
   MetaNetX MNXR94267

14. glucosyltransferase I (LPS core synthesis), EC 2.4.1.-
   inner core oligosaccharide lipid A (E coli) + UDPglucose → glucosyl-inner core oligosaccharide lipid A + proton + UDP  (cytosol)
   MetaNetX MNXR94192

15. galactosyltransferase I (LPS core synthesis), EC 2.4.1.-
   glucosyl-inner core oligosaccharide lipid A + UDPglucose → galactosyl-glucosyl-inner core oligosaccharide lipid A + proton + UDP  (cytosol)
   MetaNetX MNXR69104

16. glucosyltransferase II (LPS core synthesis), EC 2.4.1.-
   galactosyl-glucosyl-inner core oligosaccharide lipid A + UDPglucose → glucosyl-galactosyl-glucosyl-inner core oligosaccharide lipid A + proton + UDP  (cytosol)
   MetaNetX MNXR69158

17. glucosyltransferase III (LPS core synthesis), EC 2.4.1.-
   glucosyl-galactosyl-glucosyl-inner core oligosaccharide lipid A + UDPglucose → glucosyl-glucosyl-galactosyl-glucosyl-inner core oligosaccharide lipid A + proton + UDP  (cytosol)
   MetaNetX MNXR69159

18. heptosyltransferase IV (LPS core synthesis), EC 2.4.1.56
   ADP-L-glycero-D-manno-heptose + glucosyl-glucosyl-galactosyl-glucosyl-inner core oligosaccharide lipid A → ADP + core oligosaccharide lipid A + proton  (cytosol)
   MetaNetX MNXR83109

19. 3-deoxy-D-manno-octulosonic acid transferase, EC 2.4.99.12
   CMP-3-deoxy-D-manno-octulosonate + 2,3,23-Tetrakis(beta-hydroxymyristoyl)-D-glucosaminyl-1,6-beta-D-glucosamine 1,4-bisphosphate → CMP + proton + KDO-lipid IV(A)  (cytosol)
   MetaNetX MNXR3619

20. sedoheptulose 7-phosphate isomerase (reversible), EC 5.3.1.-
   Sedoheptulose 7-phosphate ⇌ D-Glycero-D-manno-heptose 7-phosphate  (cytosol)
   MetaNetX MNXR19002

21. D-glycero-D-manno-heptose 7-phosphate kinase, EC 2.7.1.167, 2.7.7.70
   ATP + D-Glycero-D-manno-heptose 7-phosphate → ADP + D-Glycero-D-manno-heptose 1,7-bisphosphate + proton  (cytosol)
   MetaNetX MNXR58824

22. D-glycero-D-manno-heptose 1,7-bisphosphate phosphatase, EC 3.1.3.82, 3.1.3.83
   D-Glycero-D-manno-heptose 1,7-bisphosphate + Water → D-Glycero-D-manno-heptose 1-phosphate + hydrogenphosphate  (cytosol)
   Genes: EMIN_RS04630
   MetaNetX MNXR2786

23. D-glycero-D-manno-hepose 1-phosphate adenyltransferase, EC 2.7.1.167, 2.7.7.70
   ATP + D-Glycero-D-manno-heptose 1-phosphate + proton → ADP-D-glycero-D-manno-heptose + Diphosphate  (cytosol)
   MetaNetX MNXR74523

24. ADP-D-glycero-D-manno-heptose epimerase, EC 5.1.3.20
   ADP-D-glycero-D-manno-heptose → ADP-L-glycero-D-manno-heptose  (cytosol)
   Genes: EMIN_RS07760
   MetaNetX MNXR74422

25. dTDP-4-dehydrorhamnose reductase, reversible, EC 1.1.1.133
   dTDP-4-dehydro-6-deoxy-L-mannose(2-) + proton + Nicotinamide adenine dinucleotide phosphate - reduced ⇌ dTDP-L-rhamnose + Nicotinamide adenine dinucleotide phosphate  (cytosol)
   MetaNetX MNXR69950

26. UDP-3-O-acetylglucosamine deacetylase, EC 3.5.1.108
   Water + UDP-3-O-(3-hydroxytetradecanoyl)-N-acetylglucosamine → Acetate + UDP-3-O-(3-hydroxytetradecanoyl)-D-glucosamine  (cytosol)
   Genes: EMIN_RS00385
   MetaNetX MNXR56025

27. UDP-3-O-(3-hydroxymyristoyl)glucosamine acyltransferase, EC 2.3.1.191
   (R)-3-Hydroxytetradecanoyl-[acyl-carrier protein] + UDP-3-O-(3-hydroxytetradecanoyl)-D-glucosamine → acyl carrier protein + proton + UDP-2,3-bis(3-hydroxytetradecanoyl)glucosamine  (cytosol)
   Genes: EMIN_RS00380
   MetaNetX MNXR38093

28. Lipid A disaccaride synthase, EC 2.4.1.182
   2,3-Bis(3-hydroxytetradecanoyl)-beta-D-glucosaminyl 1-phosphate + UDP-2,3-bis(3-hydroxytetradecanoyl)glucosamine → proton + Lipid A Disaccharide + UDP  (cytosol)
   Genes: EMIN_RS07700
   MetaNetX MNXR55674

29. Tetraacyldisaccharide 4kinase, EC 2.7.1.130
   ATP + Lipid A Disaccharide → ADP + proton + 2,3,23-Tetrakis(beta-hydroxymyristoyl)-D-glucosaminyl-1,6-beta-D-glucosamine 1,4-bisphosphate  (cytosol)
   Genes: EMIN_RS03195
   MetaNetX MNXR5010

30. UDP-sugar hydrolase, EC 3.6.1.45
   Water + UDP-2,3-bis(3-hydroxytetradecanoyl)glucosamine → 2 proton + 2,3-Bis(3-hydroxytetradecanoyl)-beta-D-glucosaminyl 1-phosphate + UMP  (cytosol)
   MetaNetX MNXR5314